Organism: Marinomonas balearica. Proteins placed by automatic annotation (unreviewed entries).

Sub-pathway: FMN from riboflavin (ATP route)
Step 1 of 1: riboflavin kinase (EC 2.7.1.26); FAD synthase (EC 2.7.7.2). Genes: DFP79_1986 (A0A4R6M6Y6)
  riboflavin + ATP = FMN + ADP + H(+) [RHEA:14357]
  FMN + ATP + H(+) = FAD + diphosphate [RHEA:17237]

Pathway: FMN biosynthesis (cofactor biosynthesis) in Marinomonas balearica.
